L-isoleucine biosynthesis in Altererythrobacter ishigakiensis

Class: Amino-acid biosynthesis. Proteins placed by automatic annotation (unreviewed entries).

Sub-pathway: L-isoleucine from 2-oxobutanoate
Step 1 of 4: acetolactate synthase (EC 2.2.1.6). Genes: JN10_1592 (A0A562UWH3), JN10_1593 (A0A562UWK4)
  2 pyruvate + H(+) = (2S)-2-acetolactate + CO2 [RHEA:25249]
Step 2 of 4: ketol-acid reductoisomerase (NADP(+)) (EC 1.1.1.86); ketol-acid reductoisomerase [NAD(P)(+)] (EC 1.1.1.383). Genes: ilvC (JN10_1591, A0A562UWG1)
  (2R)-2,3-dihydroxy-3-methylbutanoate + NADP(+) = (2S)-2-acetolactate + NADPH + H(+) [RHEA:22068]
  (2R,3R)-2,3-dihydroxy-3-methylpentanoate + NADP(+) = (S)-2-ethyl-2-hydroxy-3-oxobutanoate + NADPH + H(+) [RHEA:13493]
Step 3 of 4: dihydroxy-acid dehydratase (EC 4.2.1.9). Genes: ilvD (JN10_1829, A0A562UX29)
  (2R,3R)-2,3-dihydroxy-3-methylpentanoate = (S)-3-methyl-2-oxopentanoate + H2O [RHEA:27694]
  (2R)-2,3-dihydroxy-3-methylbutanoate = 3-methyl-2-oxobutanoate + H2O [RHEA:24809]
Step 4 of 4: branched-chain-amino-acid transaminase (EC 2.6.1.42). Genes: JN10_2587 (A0A562UN43)
  L-leucine + 2-oxoglutarate = 4-methyl-2-oxopentanoate + L-glutamate [RHEA:18321]
  L-isoleucine + 2-oxoglutarate = (S)-3-methyl-2-oxopentanoate + L-glutamate [RHEA:24801]
  L-valine + 2-oxoglutarate = 3-methyl-2-oxobutanoate + L-glutamate [RHEA:24813]
